Phosphatidylethanolamine biosynthesis in Yarrowia lipolytica CLIB122

Class: Phospholipid metabolism. Proteins placed by automatic annotation (unreviewed entries).

Sub-pathway: phosphatidylethanolamine from CDP-diacylglycerol
Step 1 of 2: CDP-diacylglycerol--serine O-phosphatidyltransferase (EC 2.7.8.8). Genes: YALI0_D08514g (Q6C9T5)
  a CDP-1,2-diacyl-sn-glycerol + L-serine = a 1,2-diacyl-sn-glycero-3-phospho-L-serine + CMP + H(+) [RHEA:16913]
Step 2 of 2: phosphatidylserine decarboxylase (EC 4.1.1.65). Genes: PSD1 (YALI0_D21604g, Q6C893), PSD2 (YALI0_D03480g, Q6CAE7)
  a 1,2-diacyl-sn-glycero-3-phospho-L-serine + H(+) = a 1,2-diacyl-sn-glycero-3-phosphoethanolamine + CO2 [RHEA:20828]

Not placed at a step:
Other members. Genes: YALI0_C06303g (Q6CCV0)
